EMBL GEMs Psychrobacter urativorans R10 10B, a genome-scale metabolic model of Psychrobacter urativorans R10 10B: subsystems with one or two reactions
The model file names no subsystems; reactions are grouped by the subsystem or pathway that their identifiers have in BiGG, VMH, KEGG or MetaCyc, so a group may be only a fragment of its pathway.

Urea cycle and metabolism of amino groups
- 4-Aminobutanal + H2O + NADP+ => 4-Aminobutanoate + 2 H+ + NADPH in the cytosol. 4-Aminobutyraldehyde:NAD+ oxidoreductase (EC 1.2.1.3), encoded by WP_062535537.1.

Tyrosine metabolism
- 5-Carboxymethyl-2-hydroxymuconate => 5-Carboxy-2-oxohept-3-enedioate in the cytosol. 5 carboxymethyl 2 hydroxymuconate delta isomerase (EC 5.3.3.10), no gene assigned.
- 2-Hydroxyhepta-2-4-dienedioate <=> 2-Oxohept-3-ene-1,7-dioate in the cytosol. 2-hydroxyhepta-2,4-diene-1,7-dioate isomerase, encoded by WP_084785812.1.

Aminosugars metabolism
- N-Acetyl-D-glucosamine 6-phosphate <=> N-Acetyl-D-glucosamine 1-phosphate in the cytosol. Phosphoacetylglucosamine mutase (EC 5.4.2.3), no gene assigned.

Fatty Acid Degradation
- H+ + Trans-Hex-2-enoyl-CoA + NADH => Hexanoyl-CoA (n-C6:0CoA) + NAD+ in the cytosol. Acyl-CoA dehydrogenase (hexanoyl-CoA) (EC 1.3.1.44), encoded by WP_062533824.1.
- ATP + CoA + Tetradecanoate (n-C14:0) => AMP + Diphosphate + Tetradecanoyl-CoA (n-C14:0CoA) in the cytosol. Fatty acid  CoA ligase  tetradecanoate, encoded by WP_062534685.1.

Vitamins and Cofactor Biosynthesis
- CoA + H2O => 2 H+ + Pantetheine 4'-phosphate + Adenosine 3',5'-bisphosphate in the cytosol. Acyl Carrier Protein Synthase (EC 3.6.1.-), encoded by WP_062533828.1.
- D-4'-Phosphopantothenate + CTP + L-Cysteine => N-((R)-4-Phosphopantothenoyl)-L-cysteine + CDP + H+ + Phosphate in the cytosol. Phosphopantothenate-cysteine ligase (EC 6.3.2.5), encoded by WP_062533822.1.

Nucleotides and nucleic acids
- ATP + Deoxycytidine => ADP + DCMP + H+ in the cytosol. Deoxycytidine kinase (EC 2.7.1.145, 2.7.1.213, 2.7.1.74), no gene assigned.
- 2 H2O + O2 + Urate => Allantoin + CO2 + Hydrogen peroxide in the cytosol. Uricase (EC 1.7.3.3), encoded by WP_062535420.1.

Coenzymes and prosthetic groups
- 5-amino-1-(5-phospho-D-ribosyl)imidazole + H2O => 4-Amino-5-hydroxymethyl-2-methylpyrimidine + Glycolaldehyde + 0.5 O2 + Phosphate in the cytosol. 4 amino 5 hydroxymethyl 2 methylpyrimidine synthetase, encoded by WP_062534496.1.

IMP Biosynthesis
- 5-amino-1-(5-phospho-D-ribosyl)imidazole + CO2 <=> 5-amino-1-(5-phospho-D-ribosyl)imidazole-4-carboxylate + H+ in the cytosol. Phosphoribosylaminoimidazole carboxylase (EC 4.1.1.21), encoded by WP_062534897.1 and WP_062534900.1.

TCA cycle
- NAD+ + Dihydrolipoamide => H+ + NADH + Lipoamide in the cytosol. Pyruvate dehydrogenase (dihydrolipoamide dehydrogenase) reversible (EC 1.8.1.4), encoded by WP_062534530.1.
- 2-Oxoglutarate + H+ + Lipoamide <=> CO2 + S Succinyldihydrolipoamide in the cytosol. Oxoglutarate dehydrogenase (lipoamide) (EC 1.2.4.2), encoded by WP_062534525.1.

Glycerolipid metabolism
- D-Glyceraldehyde + H+ + NADPH => Glycerol + NADP+ in the cytosol. Alcohol dehydrogenase  glycerol  NADP (EC 1.1.1.72), encoded by WP_062535052.1.
- D-Glyceraldehyde + H2O + NAD+ => (R)-Glycerate + 2 H+ + NADH in the cytosol. D-Glyceraldehyde dehydrogenase (EC 1.2.1.3), encoded by WP_062535537.1 or WP_062536262.1.

Redox Metabolism
- Formaldehyde + H2O + NAD+ => Formate + 2 H+ + NADH in the cytosol. Aldehyde dehydrogenase  formaldehyde  NAD (EC 1.2.1.46), encoded by WP_062536262.1.

Carbohydrates and related molecules
- H2O + NAD+ + Propanal => 2 H+ + NADH + Propionate (n-C3:0) in the cytosol. Aldehyde dehydrogenase  propanal  NAD, encoded by WP_062536262.1.

Aromatic Compound degradation
- CoA + 4 H+ + O-Succinylbenzoyl-CoA <=> Succinyl-CoA + Benzoyl-CoA in the cytosol. Benzoylsuccinyl-CoA thiolase, no gene assigned.
- 4 H+ + Succinyl-CoA + Benzoate <=> Succinate + Benzoyl-CoA in the cytosol. Succinyl:benzoate CoA transferase, no gene assigned.

Fatty Acid Metabolism
- H+ + NADPH + O2 + Palmitoyl-CoA (n-C16:0CoA) => 2 H2O + Hexadecenoyl-CoA (n-C16:1CoA) + NADP+ in the cytosol. Palmitoyl CoA desaturase  n C160CoA   n C161CoA (EC 1.14.19.1), encoded by WP_062536232.1 or WP_084785889.1.
- H+ + NADPH + O2 + Stearoyl-CoA (n-C18:0CoA) => 2 H2O + NADP+ + Octadecenoyl-CoA (n-C18:1CoA) in the cytosol. Stearoyl CoA desaturase  n C180CoA   n C181CoA (EC 1.14.19.1), encoded by WP_062536232.1.

Riboflavin metabolism
- GTP + 3 H2O => Formate + 2 H+ + Diphosphate + 2 5 Diamino 6 hydroxy 4 5 phosphoribosylamino pyrimidine in the cytosol. GTP cyclohydrolase II, encoded by WP_062534511.1 or WP_062534787.1.
- H+ + H2O + 2 5 Diamino 6 hydroxy 4 5 phosphoribosylamino pyrimidine => 5-Amino-6-(5'-phosphoribosylamino)uracil + Ammonium in the cytosol. Diaminohydroxyphosphoribosylaminopyrimidine deaminase, encoded by WP_062534334.1.

Methane metabolism
- Formate + NAD+ => CO2 + NADH in the cytosol. Formate dehydrogenase (EC 1.2.1.2), encoded by WP_062533491.1 and WP_062536409.1.

Energy Metabolism
- 2 Fe3+ [extracellular space] + Ubiquinol [cytosol] => 2 Fe2+ [extracellular space] + 2 H+ [extracellular space] + Ubiquinone [cytosol]. Quinon:iron(III) oxidoreductase, no gene assigned.

Galactose metabolism
- H2O + Tryptophanyl-beta-D-glucuronide => D-Glucuronate + H+ + L-Tryptophan in the cytosol. Beta-glucuronidase (tryptophanyl), no gene assigned.
- L-Tryptophan + UDP-D-glucuronate <=> UDP + Tryptophanyl-beta-D-glucuronide in the cytosol. Glucuronosyltransferase (tryptophanyl), no gene assigned.

Glyoxylate and dicarboxylate metabolism
- Glyoxylate + H2O + NAD+ => 2 H+ + NADH + Oxalate in the cytosol. Glyoxylate oxidase, encoded by WP_062535537.1 or WP_062536262.1.

Glyoxylate Metabolism
- ATP + (R)-Glycerate => 3-Phospho-D-glycerate + ADP + H+ in the cytosol. Glycerate kinase (EC 2.7.1.31), encoded by WP_062536102.1.

Glutathione metabolism
- 2 Reduced glutathione + Hydrogen peroxide => Oxidized glutathione + 2 H2O in the cytosol. Glutathione peridoxase (EC 1.11.1.9), encoded by WP_062533500.1.

Butanoate metabolism
- CO2 + H2O <=> H+ + Bicarbonate in the cytosol. HCO3 equilibration reaction (EC 4.2.1.1), encoded by WP_062534168.1 or WP_062534778.1 (can also be spontaneous).

Nucleotide Metabolism
- H+ + H2O + 5-Methylcytosine <=> Ammonium + Thymine in the cytosol. 5-Methylcytosine aminohydrolase (EC 3.5.4.1), encoded by WP_084785849.1.

Polyprenyl Metabolism
- 2-C-methyl-D-erythritol 2,4-cyclodiphosphate + H+ => 1-hydroxy-2-methyl-2-(E)-butenyl 4-diphosphate + H2O in the cytosol. 2C-methyl-D-erythritol 2,4 cyclodiphosphate dehydratase, encoded by WP_062533420.1.

1 2 Propanediol Catabolism
- CoA + NAD+ + Propanal <=> H+ + NADH + Propanoyl-CoA in the cytosol. Methylmalonate-semialdehyde dehydrogenase (propanol) (EC 1.2.1.87), no gene assigned.

Channel-type facilitator
- Nitrite [cytosol] => Nitrite [extracellular space]. Nitrite transport, extracellular, no gene assigned.

Other
- H+ + Ammonia <=> Ammonium in the cytosol. Ammomnium proton dissociation, spontaneous (no gene).

Biomass and maintenance functions
- ATP + H2O => ADP + H+ + Phosphate in the cytosol. Nucleoside-triphosphatase (ATP) (EC 3.6.4.9), encoded by WP_062533528.1 or WP_062533734.1 or WP_062534308.1.
- ATP + H2O => ADP + H+ + Phosphate in the cytosol. ATP maintenance requirement (EC 3.6.1.15, 3.6.1.3, 3.6.1.5), spontaneous (no gene).

Nitrite metabolism
- Nitrate + Reduced thioredoxin => H2O + Nitrite + Oxidized thioredoxin in the cytosol. NTRARz, encoded by WP_062533787.1.

Aromatic Acid Breakdown
- Phenylacetic acid [extracellular space] <=> Phenylacetic acid [periplasm]. Phenylacetic acid transport via outer membrane porin, no gene assigned.

Gluconeogenesis
- H+ + Pyruvate + Lipoamide => CO2 + S-Acetyldihydrolipoamide in the cytosol. Pyruvate dehydrogenase (lipoamide) (EC 1.2.4.1), encoded by WP_062536038.1.
- CoA + S-Acetyldihydrolipoamide <=> Acetyl-CoA + Dihydrolipoamide in the cytosol. Pyruvate dehydrogenase (dihydrolipoamide) reversible (EC 2.3.1.12), encoded by WP_062536039.1.

Respiration
- ATP + Diphosphate => ADP + Inorganic triphosphate in the cytosol. Polyphosphate kinase, encoded by WP_062536696.1 or WP_084785750.1.
- ATP + Phosphate => ADP + Diphosphate in the cytosol. Polyphosphate kinase, encoded by WP_084785750.1.

Vitamin B6 metabolism
- O2 + Pyridoxine => Hydrogen peroxide + Pyridoxal in the cytosol. Pyridoxine oxidase (EC 1.4.3.5), encoded by WP_062536247.1.

Pyridoxine Metabolism
- 2 Hydrogen peroxide + Pyridoxamine => 2 H2O + Ammonium + 0.5 O2 + Pyridoxal in the cytosol. Pyridoxal oxidase (EC 1.4.3.5), encoded by WP_062536247.1.

Glycine, serine and threonine metabolism
- L-Serine => H+ + Pyruvate + Ammonia in the cytosol. SER AL (EC 4.3.1.19), encoded by WP_062533066.1.

Alanine, aspartate and glutamate metabolism
- Pyruvate + L-Serine <=> L-Alanine + Hydroxypyruvate in the cytosol. Serine-pyruvate aminotransferase (EC 2.6.1.51), encoded by WP_062534679.1 or WP_062536168.1.

Oxidoreduction of electron transfer metabolites
- H+ + NADPH + Succinyl-CoA <=> CoA + NADP+ + Succinic semialdehyde in the cytosol. Succinyl-coA reductase (NADPH) (EC 1.2.1.76), encoded by WP_062533448.1.

Cofactor and Prosthetic Group Metabolism
- Hydrogen peroxide + Reduced thioredoxin => 2 H2O + Oxidized thioredoxin in the cytosol. Hydrogen peroxide reductase (thioredoxin) (EC 1.11.1.16), encoded by (WP_062533779.1 and WP_062535743.1) or (WP_062535743.1 and WP_062536521.1).

Tryptophan metabolism
- 2-Oxoglutarate + L-Tryptophan <=> L-Glutamate + Indolepyruvate in the cytosol. Tryptophan transaminase (EC 2.6.1.27), encoded by WP_062533297.1 or WP_062536105.1.

UREA CYCLE
- 2 H+ + H2O + Urea => CO2 + 2 Ammonium in the cytosol. Urease (EC 3.5.1.5), encoded by WP_062533700.1 and WP_062533701.1 and WP_062533702.1.